Protein biosynthesis > organelle machinery > translation initiation > initiation factor (IF-2)
Oryza sativa Kitaake, MapMan bin assignment (PLAZA 5.0)

Identifier: 17.7.3.3
Parent bin: Protein biosynthesis > organelle machinery > translation initiation

Genes assigned to this bin (2):
- OsKitaake09g164600
- OsKitaake05g273100
